Cell cycle organisation > cytokinesis > phragmoplast microtubule organization > microtubule-associated protein (MAP65-2)
Cucumis sativus L., MapMan bin assignment (PLAZA 5.0)

Identifier: 13.4.3.6
Parent bin: Cell cycle organisation > cytokinesis > phragmoplast microtubule organization

Genes assigned to this bin (1):
- CsaV3_3G004740
